Organism: Mycetocola manganoxydans. Proteins placed by automatic annotation (unreviewed entries).

Sub-pathway: IMP from 5-formamido-1-(5-phospho-D-ribosyl)imidazole-4-carboxamide
Step 1 of 1: IMP cyclohydrolase (EC 3.5.4.10); phosphoribosylaminoimidazolecarboxamide formyltransferase (EC 2.1.2.3). Genes: purH (D9V29_06375, A0A3L6ZVY6)
  IMP + H2O = 5-formamido-1-(5-phospho-D-ribosyl)imidazole-4-carboxamide [RHEA:18445]
  (6R)-10-formyltetrahydrofolate + 5-amino-1-(5-phospho-beta-D-ribosyl)imidazole-4-carboxamide = 5-formamido-1-(5-phospho-D-ribosyl)imidazole-4-carboxamide + (6S)-5,6,7,8-tetrahydrofolate [RHEA:22192]

Sub-pathway: N(1)-(5-phospho-D-ribosyl)glycinamide from 5-phospho-alpha-D-ribose 1-diphosphate
Step 1 of 2: amidophosphoribosyltransferase (EC 2.4.2.14). Genes: purF (D9V29_02390, A0A3L6ZYR9)
  5-phospho-beta-D-ribosylamine + L-glutamate + diphosphate = 5-phospho-alpha-D-ribose 1-diphosphate + L-glutamine + H2O [RHEA:14905]
Step 2 of 2: phosphoribosylamine--glycine ligase (EC 6.3.4.13). Genes: purD (D9V29_02415, A0A3L6ZXX9)
  5-phospho-beta-D-ribosylamine + glycine + ATP = N(1)-(5-phospho-beta-D-ribosyl)glycinamide + ADP + phosphate + H(+) [RHEA:17453]

Sub-pathway: N(2)-formyl-N(1)-(5-phospho-D-ribosyl)glycinamide from N(1)-(5-phospho-D-ribosyl)glycinamide (10-formyl THF route)
Step 1 of 1: phosphoribosylglycinamide formyltransferase 1 (EC 2.1.2.2). Genes: purN (D9V29_06370, A0A3L6ZVN1)
  N(1)-(5-phospho-beta-D-ribosyl)glycinamide + (6R)-10-formyltetrahydrofolate = N(2)-formyl-N(1)-(5-phospho-beta-D-ribosyl)glycinamide + (6S)-5,6,7,8-tetrahydrofolate + H(+) [RHEA:15053]

Sub-pathway: 5-amino-1-(5-phospho-D-ribosyl)imidazole from N(2)-formyl-N(1)-(5-phospho-D-ribosyl)glycinamide
Step 1 of 2: phosphoribosylformylglycinamidine synthase (EC 6.3.5.3). Genes: purL (D9V29_02495, A0A3L6ZXZ7), purS (D9V29_02470, A0A3L6ZZS4)
  N(2)-formyl-N(1)-(5-phospho-beta-D-ribosyl)glycinamide + L-glutamine + ATP + H2O = 2-formamido-N(1)-(5-O-phospho-beta-D-ribosyl)acetamidine + L-glutamate + ADP + phosphate + H(+) [RHEA:17129]
Step 1 of 2: phosphoribosylformylglycinamidine synthase (EC 6.3.5.3); glutaminase (EC 3.5.1.2). Genes: purQ (D9V29_02475, A0A3L7A0C1)
  N(2)-formyl-N(1)-(5-phospho-beta-D-ribosyl)glycinamide + L-glutamine + ATP + H2O = 2-formamido-N(1)-(5-O-phospho-beta-D-ribosyl)acetamidine + L-glutamate + ADP + phosphate + H(+) [RHEA:17129]
  L-glutamine + H2O = L-glutamate + NH4(+) [RHEA:15889]
Step 2 of 2: phosphoribosylformylglycinamidine cyclo-ligase (EC 6.3.3.1). Genes: purM (D9V29_02395, A0A3L6ZY79)
  2-formamido-N(1)-(5-O-phospho-beta-D-ribosyl)acetamidine + ATP = 5-amino-1-(5-phospho-beta-D-ribosyl)imidazole + ADP + phosphate + H(+) [RHEA:23032]

Sub-pathway: 5-amino-1-(5-phospho-D-ribosyl)imidazole-4-carboxylate from 5-amino-1-(5-phospho-D-ribosyl)imidazole (N5-CAIR route)
Step 1 of 2: 5-(carboxyamino)imidazole ribonucleotide synthase (EC 6.3.4.18). Genes: purK (D9V29_00920, A0A3L7A1J1)
  5-amino-1-(5-phospho-beta-D-ribosyl)imidazole + hydrogencarbonate + ATP = 5-carboxyamino-1-(5-phospho-D-ribosyl)imidazole + ADP + phosphate + 2 H(+) [RHEA:19317]
Step 2 of 2: 5-(carboxyamino)imidazole ribonucleotide mutase (EC 5.4.99.18). Genes: purE (D9V29_00915, A0A3L7A3W9)
  5-carboxyamino-1-(5-phospho-D-ribosyl)imidazole + H(+) = 5-amino-1-(5-phospho-D-ribosyl)imidazole-4-carboxylate [RHEA:13193]

Sub-pathway: 5-amino-1-(5-phospho-D-ribosyl)imidazole-4-carboxamide from 5-amino-1-(5-phospho-D-ribosyl)imidazole-4-carboxylate
Step 1 of 2: phosphoribosylaminoimidazolesuccinocarboxamide synthase (EC 6.3.2.6). Genes: purC (D9V29_02430, A0A3L6ZYU4)
  5-amino-1-(5-phospho-D-ribosyl)imidazole-4-carboxylate + L-aspartate + ATP = (2S)-2-[5-amino-1-(5-phospho-beta-D-ribosyl)imidazole-4-carboxamido]succinate + ADP + phosphate + 2 H(+) [RHEA:22628]

Sub-pathway: formate from 10-formyl-5,6,7,8-tetrahydrofolate
Step 1 of 1: formyltetrahydrofolate deformylase (EC 3.5.1.10). Genes: purU (D9V29_06440, A0A3L6ZWU1)
  (6R)-10-formyltetrahydrofolate + H2O = (6S)-5,6,7,8-tetrahydrofolate + formate + H(+) [RHEA:19833]

Pathway: IMP biosynthesis via de novo pathway (purine metabolism) in Mycetocola manganoxydans.
